# Histidine metabolism - Burkholderia orbicola
KEGG pathway bcm00340
Organism: Burkholderia orbicola (Prokaryotes > Bacteria > Betaproteobacteria > Burkholderia)
Genes are placed on KEGG's reference pathway by orthology. The organism may not use every step.
Class: Metabolism > Amino acid metabolism

## Histidine biosynthesis, PRPP => histidine (module M00026, complete in this genome)
Step 1: 5-Phospho-alpha-D-ribose 1-diphosphate <=> 1-(5-Phospho-D-ribosyl)-ATP. 1-(5-Phospho-D-ribosyl)-ATP + Diphosphate <=> ATP + 5-Phospho-alpha-D-ribose 1-diphosphate (R01071, EC 2.4.2.17). Catalysed by ATP phosphoribosyltransferase: Bcenmc03_0403; ATP phosphoribosyltransferase regulatory subunit: Bcenmc03_1826.
Step 2: 1-(5-Phospho-D-ribosyl)-ATP => Phosphoribosyl-AMP. 1-(5-Phospho-D-ribosyl)-ATP + H2O <=> Phosphoribosyl-AMP + Diphosphate (R04035, EC 3.6.1.31). Catalysed by phosphoribosyl-ATP pyrophosphohydrolase: Bcenmc03_0412.
Step 3: Phosphoribosyl-AMP => 5-(5-Phospho-D-ribosylaminoformimino)-1-(5-phosphoribosyl)-imidazole-4-carboxamide. Phosphoribosyl-AMP + H2O <=> 5-(5-Phospho-D-ribosylaminoformimino)-1-(5-phosphoribosyl)-imidazole-4-carboxamide (R04037, EC 3.5.4.19). Catalysed by phosphoribosyl-AMP cyclohydrolase: Bcenmc03_0411.
Step 4: 5-(5-Phospho-D-ribosylaminoformimino)-1-(5-phosphoribosyl)-imidazole-4-carboxamide <=> N-(5'-Phospho-D-1'-ribulosylformimino)-5-amino-1-(5''-phospho-D-ribosyl)-4-imidazolecarboxamide (R04640, EC 5.3.1.16). Catalysed by phosphoribosylformimino-5-aminoimidazole carboxamide ribotide isomerase: Bcenmc03_0409.
Step 5: N-(5'-Phospho-D-1'-ribulosylformimino)-5-amino-1-(5''-phospho-D-ribosyl)-4-imidazolecarboxamide => D-erythro-1-(Imidazol-4-yl)glycerol 3-phosphate. N-(5'-Phospho-D-1'-ribulosylformimino)-5-amino-1-(5''-phospho-D-ribosyl)-4-imidazolecarboxamide + L-Glutamine <=> D-erythro-1-(Imidazol-4-yl)glycerol 3-phosphate + 1-(5'-Phosphoribosyl)-5-amino-4-imidazolecarboxamide + L-Glutamate (R04558, EC 4.3.2.10). Catalysed by imidazole glycerol-phosphate synthase subunit HisF: Bcenmc03_0410; imidazole glycerol-phosphate synthase subunit HisH: Bcenmc03_0408.
Step 6: D-erythro-1-(Imidazol-4-yl)glycerol 3-phosphate => 3-(Imidazol-4-yl)-2-oxopropyl phosphate. D-erythro-1-(Imidazol-4-yl)glycerol 3-phosphate <=> 3-(Imidazol-4-yl)-2-oxopropyl phosphate + H2O (R03457, EC 4.2.1.19). Catalysed by imidazoleglycerol-phosphate dehydratase: Bcenmc03_0406.
Step 7: 3-(Imidazol-4-yl)-2-oxopropyl phosphate <=> L-Histidinol phosphate. L-Histidinol phosphate + 2-Oxoglutarate <=> 3-(Imidazol-4-yl)-2-oxopropyl phosphate + L-Glutamate (R03243, EC 2.6.1.9). Catalysed by histidinol-phosphate aminotransferase: Bcenmc03_0405, Bcenmc03_2816.
Step 8: L-Histidinol phosphate => L-Histidinol. Reaction R03013. No gene is listed for this step.
Step 9: L-Histidinol => L-Histidinal. L-Histidinol + NAD+ <=> L-Histidinal + NADH + H+ (R03012, EC 1.1.1.23). Catalysed by histidinol dehydrogenase: Bcenmc03_0404.
Step 10: L-Histidinal => L-Histidine. L-Histidinal + H2O + NAD+ <=> L-Histidine + NADH + H+ (R01163, EC 1.1.1.23). Catalysed by histidinol dehydrogenase: Bcenmc03_0404.

## Histidine degradation, histidine => N-formiminoglutamate => glutamate (module M00045, complete in this genome)
Step 1: L-Histidine => Urocanate. L-Histidine <=> Urocanate + Ammonia (R01168, EC 4.3.1.3). Catalysed by histidine ammonia-lyase: Bcenmc03_2189, Bcenmc03_6593.
Step 2: Urocanate => 4-Imidazolone-5-propanoate. 4-Imidazolone-5-propanoate <=> Urocanate + H2O (R02914, EC 4.2.1.49). Catalysed by urocanate hydratase: Bcenmc03_2187.
Step 3: 4-Imidazolone-5-propanoate => N-Formimino-L-glutamate. 4-Imidazolone-5-propanoate + H2O <=> N-Formimino-L-glutamate (R02288, EC 3.5.2.7). Catalysed by imidazolonepropionase: Bcenmc03_2185.
Step 4: N-Formimino-L-glutamate => N-Formyl-L-glutamate. N-Formimino-L-glutamate + H2O <=> N-Formyl-L-glutamate + Ammonia (R02286, EC 3.5.3.13). Catalysed by formimidoylglutamate deiminase: Bcenmc03_2184.
Step 5: N-Formyl-L-glutamate => L-Glutamate. N-Formyl-L-glutamate + H2O <=> Formate + L-Glutamate (R00525, EC 3.5.1.68). Catalysed by N-formylglutamate deformylase: Bcenmc03_2183.

## Further reactions
- L-Histidine => Hercynine. L-Histidine + 3 S-Adenosyl-L-methionine + H+ <=> Hercynine + 3 S-Adenosyl-L-homocysteine (R01169, EC 2.1.1.44). Catalysed by L-histidine Nalpha-methyltransferase: Bcenmc03_0041.
- Imidazole-4-acetaldehyde => Imidazole-4-acetate. Imidazole-4-acetaldehyde + NAD+ + H2O <=> Imidazole-4-acetate + NADH + H+ (R04065, EC 1.2.1.3). Catalysed by aldehyde dehydrogenase (NAD+): Bcenmc03_1771, Bcenmc03_2422, Bcenmc03_4086, Bcenmc03_5649, Bcenmc03_6269, Bcenmc03_6577.
- N-Methylhistamine => Methylimidazole acetaldehyde. N-Methylhistamine + H2O + Oxygen <=> Methylimidazole acetaldehyde + Ammonia + Hydrogen peroxide (R04674, EC 1.4.3.4). Catalysed by monoamine oxidase: Bcenmc03_4356, Bcenmc03_4367.

## Modules complete in this genome
- Histidine biosynthesis, PRPP => histidine (M00026)
- Histidine degradation, histidine => N-formiminoglutamate => glutamate (M00045)
